Propanoate metabolism - Candidatus Chlorohelix allophototropha
KEGG pathway call00640
Organism: Candidatus Chlorohelix allophototropha (Prokaryotes > Bacteria > Chloroflexota > Chlorohelix)
Projected from a reference pathway through KEGG orthologs, so not all of it need apply to this organism.
Class: Metabolism > Carbohydrate metabolism

Propanoyl-CoA metabolism, propanoyl-CoA => succinyl-CoA (module M00741, partly present):
1) Propanoyl-CoA => (S)-Methylmalonyl-CoA. ATP + Propanoyl-CoA + HCO3- <=> ADP + Orthophosphate + (S)-Methylmalonyl-CoA (R01859, EC 6.4.1.3). Catalysed by propionyl-CoA carboxylase beta subunit: OZ401_000190.
2) (S)-Methylmalonyl-CoA <=> (R)-Methylmalonyl-CoA. (R)-Methylmalonyl-CoA <=> (S)-Methylmalonyl-CoA (R02765, EC 5.1.99.1). Catalysed by methylmalonyl-CoA/ethylmalonyl-CoA epimerase: mce (OZ401_002415).
3) (R)-Methylmalonyl-CoA <=> Succinyl-CoA (R00833, EC 5.4.99.2). Catalysed by methylmalonyl-CoA mutase, N-terminal domain: OZ401_002201, OZ401_003300; methylmalonyl-CoA mutase, C-terminal domain: OZ401_000093.

Further reactions:
- Propanoyl-CoA <=> Propenoyl-CoA. Electron-transferring flavoprotein + Propanoyl-CoA <=> Reduced electron-transferring flavoprotein + Propenoyl-CoA (R04432, EC 1.3.8.1). Catalysed by butyryl-CoA dehydrogenase: OZ401_001878, OZ401_002029, OZ401_002281, OZ401_003798.
- Oxaloacetate + Propanoyl-CoA <=> 2-Methylcitrate. 2-Methylcitrate + CoA <=> Propanoyl-CoA + Oxaloacetate + H2O (R00931, EC 2.3.3.5). Catalysed by 2-methylcitrate synthase: OZ401_003847.
- (Z)-But-2-ene-1,2,3-tricarboxylate <=> (2S,3R)-3-Hydroxybutane-1,2,3-tricarboxylate. (2S,3R)-3-Hydroxybutane-1,2,3-tricarboxylate <=> (Z)-But-2-ene-1,2,3-tricarboxylate + H2O (R04425, EC 4.2.1.99). Catalysed by aconitate hydratase A / 2-methylisocitrate dehydratase: acnA (OZ401_000520).
- (2S,3R)-3-Hydroxybutane-1,2,3-tricarboxylate <=> Succinate. (2S,3R)-3-Hydroxybutane-1,2,3-tricarboxylate <=> Pyruvate + Succinate (R00409, EC 4.1.3.30). Catalysed by isocitrate/methylisocitrate lyase: aceA (OZ401_000454).
- Propanoyl-CoA <=> Propionyladenylate. Propionyladenylate + CoA <=> AMP + Propanoyl-CoA (R00926, EC 6.2.1.1). Catalysed by acetyl-CoA synthetase: acs (OZ401_001080), OZ401_002333, OZ401_002590, OZ401_003077.
- Propionyladenylate <=> Propanoate. ATP + Propanoate <=> Diphosphate + Propionyladenylate (R01354, EC 6.2.1.1). Catalysed by acetyl-CoA synthetase: acs, OZ401_002333, OZ401_002590, OZ401_003077.
- Propanoyl phosphate <=> Propanoyl-CoA. Propanoyl-CoA + Orthophosphate <=> Propanoyl phosphate + CoA (R00921, EC 2.3.1.8). Catalysed by phosphate acetyltransferase: OZ401_002779.
- Enzyme N6-(dihydrolipoyl)lysine => Enzyme N6-(lipoyl)lysine. Enzyme N6-(dihydrolipoyl)lysine + NAD+ <=> Enzyme N6-(lipoyl)lysine + NADH + H+ (R07618, EC 1.8.1.4). Catalysed by dihydrolipoyl dehydrogenase: lpdA (OZ401_000926), OZ401_001068.
- Propenoyl-CoA => Propanoyl-CoA. Propanoyl-CoA + NADP+ <=> Propenoyl-CoA + NADPH + H+ (R00919, EC 1.3.1.-). Catalysed by acrylyl-CoA reductase (NADPH): OZ401_000730.
- Acetyl-CoA => Malonyl-CoA. ATP + Acetyl-CoA + HCO3- <=> ADP + Orthophosphate + Malonyl-CoA (R00742, EC 6.4.1.2). Catalysed by acetyl-CoA carboxylase, biotin carboxylase subunit: accC (OZ401_002199), accC (OZ401_004121), OZ401_004282; acetyl-CoA carboxylase carboxyl transferase subunit alpha: OZ401_001537; acetyl-CoA carboxylase carboxyl transferase subunit beta: accD (OZ401_001536); acetyl-CoA carboxylase biotin carboxyl carrier protein: accB (OZ401_002495), OZ401_004283.
- (S)-Methylmalonyl-CoA => Propanoyl-CoA. (S)-Methylmalonyl-CoA <=> Propanoyl-CoA + CO2 (R00923, EC 4.1.1.-). Catalysed by methylmalonyl-CoA decarboxylase: scpB (OZ401_003042).
- Succinate <=> Succinyl-CoA. ATP + Succinate + CoA <=> ADP + Orthophosphate + Succinyl-CoA (R00405, EC 6.2.1.5). Catalysed by succinyl-CoA synthetase alpha subunit: sucD (OZ401_002849); succinyl-CoA synthetase beta subunit: sucC (OZ401_002848).
- 2-Hydroxybutanoic acid <=> 2-Oxobutanoate. 2-Hydroxybutanoic acid + NAD+ <=> 2-Oxobutanoate + NADH + H+ (R01000, EC 1.1.1.27). Catalysed by L-lactate dehydrogenase: OZ401_004054.
- Glycerone phosphate => Methylglyoxal. Glycerone phosphate <=> Methylglyoxal + Orthophosphate (R01016, EC 4.2.3.3). Catalysed by methylglyoxal synthase: OZ401_001390.
